MapMan bin: Vesicle trafficking > anterograde trafficking > protein cargo receptor activities > P24 GPI-anchor protein cargo receptor complex
Species: Oryza sativa Japonica Group
Database: MapMan bin assignment (MapMan store resource 541)
Identifier: 22.1.2.1
Parent bin: Vesicle trafficking > anterograde trafficking > protein cargo receptor activities
Child terms with annotated genes: Vesicle trafficking > anterograde trafficking > protein cargo receptor activities > P24 GPI-anchor protein cargo receptor complex > component p24-beta (3); Vesicle trafficking > anterograde trafficking > protein cargo receptor activities > P24 GPI-anchor protein cargo receptor complex > component p24-delta (6)

Vesicle trafficking > anterograde trafficking > protein cargo receptor activities > P24 GPI-anchor protein cargo receptor complex > component p24-beta (3):
- LOC4334079 (transmembrane emp24 domain-containing protein p24beta3)
- LOC4346143 (transmembrane emp24 domain-containing protein p24beta2)
- LOC4347521 (transmembrane emp24 domain-containing protein p24beta2)

Vesicle trafficking > anterograde trafficking > protein cargo receptor activities > P24 GPI-anchor protein cargo receptor complex > component p24-delta (6):
- LOC4330850 (transmembrane emp24 domain-containing protein p24delta3)
- LOC4347237 (transmembrane emp24 domain-containing protein p24delta4)
- LOC4344005 (transmembrane emp24 domain-containing protein p24delta9)
- LOC4332955 (transmembrane emp24 domain-containing protein p24delta9)
- LOC9270833 (transmembrane emp24 domain-containing protein p24delta9)
- LOC4340456 (transmembrane emp24 domain-containing protein p24delta3)
